# Cysteine and methionine metabolism - Occallatibacter bavaricus
KEGG pathway obv00270
Organism: Occallatibacter bavaricus (Prokaryotes > Bacteria > Acidobacteriota > Occallatibacter)
Projected from a reference pathway through KEGG orthologs, so not all of it need apply to this organism.
Only part of this genome's gene assignments is listed here.
Class: Metabolism > Amino acid metabolism

Cysteine and methionine are sulfur-containing amino acids. Cysteine is synthesized from serine through different pathways in different organism groups. In bacteria and plants, cysteine is converted from serine (via acetylserine) by transfer of hydrogen sulfide. In animals, methionine-derived homocysteine is used as sulfur source and its condensation product with serine (cystathionine) is converted to cysteine. Cysteine is metabolized to pyruvate in multiple routes. Methionine is an essential amino acid, which animals cannot synthesize. In bacteria and plants, methionine is synthesized from aspartate. S-Adenosylmethionine (SAM), synthesized from methionine and ATP, is a methyl group donor in many important transfer reactions including DNA methylation for regulation of gene expression. SAM may also be used to regenerate methionine in the methionine salvage pathway.

Reactions:
L-Methionine => S-Adenosyl-L-methionine. Orthophosphate + Diphosphate + S-Adenosyl-L-methionine <=> ATP + L-Methionine + H2O (R00177, EC 2.5.1.6). Catalysed by S-adenosylmethionine synthetase: metK (P8935_11555).
S-Methyl-5-thio-D-ribose 1-phosphate <=> S-Methyl-5-thio-D-ribulose 1-phosphate (R04420, EC 5.3.1.23). Catalysed by methylthioribose-1-phosphate isomerase: mtnA (P8935_08585).
